One subsystem of Gut microbiome atlas model msp_1978, a genome-scale metabolic model of unclassified Bacteroidales (metagenomic species pangenome msp_1978): 3 reactions.
The model file names no subsystems; reactions are grouped by the subsystem or pathway that their identifiers have in BiGG, VMH, KEGG or MetaCyc, so a group may be only a fragment of its pathway.

reaction | equation | compartment | EC | gene rule | PMID
retinol: NADP+ oxidoreductase | NADPH + H+ + Retinal => NADP + Retinol | cytosol | 1.1.1.-, 1.1.1.300 | - | -
11-cis-retinol: NADP+ oxidoreductase | NADPH + H+ + 11-cis-Retinal => NADP + 11-cis-Retinol | cytosol | 1.1.1.- | - | -
rxn11894 | NADP + 9-cis-Retinol <=> NADPH + H+ + 9-cis-Retinal | cytosol | 1.1.1.- | - | -

Subsystem: Retinol metabolism